Pathway: Longevity regulating pathway - Bison bison bison (American bison)
KEGG pathway bbis04211
Organism: Bison bison bison (American bison) (Eukaryotes > Animals > Mammals > Artiodactyla)
Genes are placed on KEGG's reference pathway by orthology. The organism may not use every step.
Class: Organismal Systems > Aging

[Interactions and regulation (reference wiring, genes placed by orthology)]
KL inhibits INSR and IRS1 group (IRS1, IRS2, IRS4, 104987149 [IRS3]).
INSR activates IRS1 group.
IRS1 group activates PIK3CD group (PIK3CD, PIK3CA, PIK3CB, PIK3R3, PIK3R1, 104992716 [PIK3R1_2_3]).
PIK3CD group activates Phosphatidylinositol-3,4,5-trisphosphate.
Phosphatidylinositol-3,4,5-trisphosphate activates AKT2 group (AKT2, 104986245 [AKT], 104989637 [AKT], 105003597 [AKT]).
AKT2 group activates ADCY1 group (ADCY1, ADCY2, ADCY3, ADCY4, ADCY5, ADCY6, ADCY7, ADCY8, ADCY9).
AKT2 group activates MTOR/RPTOR/AKT1S1 by phosphorylation.
AKT2 group inhibits the complex of 104985533 [TSC2] + TSC1.
AKT2 group inhibits FOXO1/FOXO3 by phosphorylation.
ADCY1 group activates 3',5'-Cyclic AMP.
3',5'-Cyclic AMP activates PRKACA/PRKACB.
PRKACA/PRKACB inhibits FOXO1/FOXO3 by phosphorylation.
PRKACA/PRKACB induces expression of EHMT1/EHMT2.
FOXO1/FOXO3 induces expression of SOD2, CAT and ATG5.
The complex of 104985533 [TSC2] + TSC1 inhibits RHEB.
RHEB activates MTOR/RPTOR/AKT1S1.
MTOR/RPTOR/AKT1S1 activates RPS6KB2/RPS6KB1 by phosphorylation.
MTOR/RPTOR/AKT1S1 inhibits the complex of ULK1 + RB1CC1 + ATG13 + ATG101 and EIF4EBP1 by phosphorylation.
EIF4EBP1 inhibits EIF4E2/EIF4E1B/EIF4E.
IGF1 activates IGF1R.
IGF1R activates HRAS/KRAS/NRAS.
HRAS/KRAS/NRAS activates PIK3CD group.
KL inhibits IGF1R.
Sirolimus activates MTOR/RPTOR/AKT1S1.
ADIPOQ activates ADIPOR1/ADIPOR2.
ADIPOR1/ADIPOR2 activates APPL1.
APPL1 activates Calcium cation.
Calcium cation activates CAMKK2.
CAMKK2 activates PRKAA1 group (PRKAA1, PRKAA2, PRKAB2, PRKAB1, PRKAG1, PRKAG3, 105001097 [PRKAG]) and CAMK4 by phosphorylation.
PRKAA1 group activates the complex of 104985533 [TSC2] + TSC1 by phosphorylation.
PRKAA1 group activates NAD+.
PRKAA1 group inhibits MTOR/RPTOR/AKT1S1.
PRKAA1 group activates FOXO1/FOXO3.
NAD+ activates SIRT1.
SIRT1 activates PPARGC1A and FOXO1/FOXO3.
SIRT1 inhibits BAX, TP53, NFKB1/RELA and PPARG.
CAMK4 indirectly induces expression of PPARGC1A.
Metformin indirectly activates PRKAA1 group.
Metformin indirectly inhibits MTOR/RPTOR/AKT1S1.
AMP indirectly activates STK11.
STK11 activates PRKAA1 group by phosphorylation.
TP53 induces expression of SESN1/SESN3/SESN2.
SESN1/SESN3/SESN2 activates PRKAA1 group.
Resveratrol indirectly activates SIRT1.

[Genes]
PIK3CD (104996058): phosphatidylinositol 4,5-bisphosphate 3-kinase catalytic subunit delta isoform [K00922; EC 2.7.1.153]
PIK3CA (104999978): phosphatidylinositol 4,5-bisphosphate 3-kinase catalytic subunit alpha isoform [K00922; EC 2.7.1.153]
PIK3CB (105001799): phosphatidylinositol 4,5-bisphosphate 3-kinase catalytic subunit beta isoform [K00922; EC 2.7.1.153]
BAX (104995631): apoptosis regulator BAX [K02159]
NFKB1 (104994637): nuclear factor NF-kappa-B p105 subunit isoform X1 [K02580]
104992716: phosphoinositide-3-kinase regulatory subunit alpha/beta/delta [K02649]
PIK3R3 (104994333): phosphatidylinositol 3-kinase regulatory subunit gamma isoform X1 [K02649]
PIK3R1 (104998445): phosphatidylinositol 3-kinase regulatory subunit alpha isoform X1 [K02649]
HRAS (105003692): GTPase HRas [K02833]
EIF4E2 (104986404): eukaryotic translation initiation factor 4E type 2 isoform X1 [K03259]
EIF4E1B (104993411): eukaryotic translation initiation factor 4E type 1B [K03259]
EIF4E (104994667): eukaryotic translation initiation factor 4E [K03259]
CAT (104982462): catalase [K03781; EC 1.11.1.6]
PRKACA (104999887): cAMP-dependent protein kinase catalytic subunit alpha [K04345; EC 2.7.11.11]
PRKACB (105003252): cAMP-dependent protein kinase catalytic subunit beta isoform X1 [K04345; EC 2.7.11.11]
ATF4 (104984118): cyclic AMP-dependent transcription factor ATF-4 [K04374]
ATF2 (105002941): cyclic AMP-dependent transcription factor ATF-2 isoform X1 [K04450]
TP53 (104990761): cellular tumor antigen p53 isoform X1 [K04451]
104986245: RAC-gamma serine/threonine-protein kinase-like [K04456; EC 2.7.11.1]
104989637: RAC-alpha serine/threonine-protein kinase-like [K04456; EC 2.7.11.1]
AKT2 (104995356): RAC-beta serine/threonine-protein kinase [K04456; EC 2.7.11.1]
105003597: RAC-gamma serine/threonine-protein kinase [K04456; EC 2.7.11.1]
INSR (104979781): insulin receptor isoform X1 [K04527; EC 2.7.10.1]
SOD2 (104989284): superoxide dismutase [Mn], mitochondrial [K04564; EC 1.15.1.1]
RPS6KB2 (104986966): ribosomal protein S6 kinase beta-2 [K04688; EC 2.7.11.1]
RPS6KB1 (105004076): ribosomal protein S6 kinase beta-1 isoform X1 [K04688; EC 2.7.11.1]
RELA (104987029): transcription factor p65 [K04735]
IGF1R (104992840): LOW QUALITY PROTEIN: insulin-like growth factor 1 receptor [K05087; EC 2.7.10.1]
IGF1 (104998318): insulin-like growth factor I isoform X1 [K05459]
CAMK4 (104993058): calcium/calmodulin-dependent protein kinase type IV [K05869; EC 2.7.11.17]
CREB1 (105003702): cyclic AMP-responsive element-binding protein 1 isoform X1 [K05870]
IRS2 (104982211): insulin receptor substrate 2 [K07187]
PRKAA1 (104998527): 5'-AMP-activated protein kinase catalytic subunit alpha-1 isoform X1 [K07198; EC 2.7.11.31]
PRKAA2 (105000165): 5'-AMP-activated protein kinase catalytic subunit alpha-2 isoform X1 [K07198; EC 2.7.11.31]
PRKAB2 (104983718): 5'-AMP-activated protein kinase subunit beta-2 [K07199]
PRKAB1 (104989653): 5'-AMP-activated protein kinase subunit beta-1 [K07199]
105001097: 5'-AMP-activated protein kinase, regulatory gamma subunit [K07200]
PRKAG1 (105001467): 5'-AMP-activated protein kinase subunit gamma-1 [K07200]
PRKAG3 (105003858): 5'-AMP-activated protein kinase subunit gamma-3 [K07200]
FOXO1 (104985463): forkhead box protein O1 [K07201]
PPARGC1A (104988558): alpha peroxisome proliferator-activated receptor gamma coactivator 1-alpha [K07202]
MTOR (104995846): serine/threonine-protein kinase mTOR [K07203; EC 2.7.11.1]
RPTOR (105000418): regulatory-associated protein of mTOR isoform X1 [K07204]
EIF4EBP1 (104987728): eukaryotic translation initiation factor 4E-binding protein 1 [K07205]
TSC1 (105000870): hamartin [K07206]
104985533: tuberous sclerosis 2 [K07207]
RHEB (105001181): GTP-binding protein Rheb [K07208]
ADIPOQ (104998631): adiponectin [K07296]
ADIPOR1 (104981826): adiponectin receptor [K07297]
ADIPOR2 (104992249): adiponectin receptor [K07297]
STK11 (104991948): serine/threonine-protein kinase STK11 [K07298; EC 2.7.11.1]
CAMKK2 (104989679): calcium/calmodulin-dependent protein kinase kinase 2 [K07359; EC 2.7.11.17]
KRAS (105000225): GTPase KRas isoform X1 [K07827]
NRAS (104981582): GTPase NRas [K07828]
ADCY1 (104980414): adenylate cyclase type 1 [K08041; EC 4.6.1.1]
ADCY2 (105001032): adenylate cyclase type 2 [K08042; EC 4.6.1.1]
ADCY3 (104989034): adenylate cyclase type 3 [K08043; EC 4.6.1.1]
ADCY4 (104982045): adenylate cyclase type 4 isoform X1 [K08044; EC 4.6.1.1]
ADCY5 (104984593): adenylate cyclase type 5 [K08045; EC 4.6.1.1]
ADCY6 (105001683): adenylate cyclase type 6 [K08046; EC 4.6.1.1]
ADCY7 (104999563): adenylate cyclase type 7 [K08047; EC 4.6.1.1]
ADCY8 (104991731): LOW QUALITY PROTEIN: adenylate cyclase type 8 [K08048; EC 4.6.1.1]
ADCY9 (104988909): adenylate cyclase type 9 [K08049; EC 4.6.1.1]
ATG13 (104990339): autophagy-related protein 13 isoform X1 [K08331]
ATG5 (105000685): autophagy protein 5 isoform X1 [K08339]
PPARG (105004745): peroxisome proliferator-activated receptor gamma isoform X1 [K08530]
APPL1 (104997099): DCC-interacting protein 13 alpha [K08733]
CREB5 (104999800): cyclic AMP-responsive element-binding protein 5 isoform X1 [K09047]
CREB3L3 (104979678): cyclic AMP-responsive element-binding protein 3-like protein 3 isoform X1 [K09048]
CREB3L4 (104987449): cyclic AMP-responsive element-binding protein 3-like protein 4 isoform X1 [K09048]
CREB3L1 (104990331): cyclic AMP-responsive element-binding protein 3-like protein 1 [K09048]
CREB3 (104993012): cyclic AMP-responsive element-binding protein 3 isoform X1 [K09048]
CREB3L2 (104997842): cyclic AMP-responsive element-binding protein 3-like protein 2 [K09048]
ATF6B (104983973): cyclic AMP-dependent transcription factor ATF-6 beta isoform X1 [K09049]
FOXO3 (105000706): forkhead box protein O3 [K09408]
SESN1 (105000666): sestrin 1/3 [K10141]
SESN3 (105004494): sestrin 1/3 [K10141]
SIRT1 (104997542): NAD-dependent protein deacetylase sirtuin-1 [K11411; EC 2.3.1.286]
EHMT1 (104981276): histone-lysine N-methyltransferase EHMT1 [K11420; EC 2.1.1.355]
EHMT2 (104983802): histone-lysine N-methyltransferase EHMT2 [K11420; EC 2.1.1.355]
KL (104985675): klotho [K14756; EC 3.2.1.31]
IRS1 (104986454): insulin receptor substrate 1 [K16172]
AKT1S1 (104995737): proline-rich AKT1 substrate 1 [K16184]
104987149: insulin receptor substrate 3 [K17445]
IRS4 (104983354): insulin receptor substrate 4 [K17446]
RB1CC1 (104987864): RB1-inducible coiled-coil protein 1 isoform X1 [K17589]
ATG101 (105001537): autophagy-related protein 101 [K19730]
SESN2 (104981262): sestrin 2 [K20394]
ULK1 (104997628): LOW QUALITY PROTEIN: serine/threonine-protein kinase ULK1 [K21357; EC 2.7.11.1]
